Riboflavin/FAD biosynthesis in Actinosynnema mirum DSM 43827

Genome GCF_000023245.1 (Actinomycetota); 7 of 12 orthologous groups present.

- ribA, GTP cyclohydrolase II (COG0807; EC 3.5.4.25): AMIR_RS19825 (WP_015802732.1, 235 aa), AMIR_RS25875 (WP_015803925.1, 417 aa)
  GTP + 4 H2O = 2,5-diamino-6-hydroxy-4-(5-phosphoribosylamino)-pyrimidine + formate + 2 phosphate + 3 H(+)
- RibD1, Diaminohydroxyphosphoribosylaminopyrimidine deaminase (COG0117; EC 3.5.4.26): AMIR_RS19835 (WP_015802734.1, 341 aa)
  2,5-diamino-6-hydroxy-4-(5-phosphoribosylamino)-pyrimidine + H2O + H(+) = 5-amino-6-(5-phospho-D-ribosylamino)uracil + NH4(+)
- RibD2, 5-amino-6-(5-phosphoribosylamino)uracil reductase (COG1985; EC 1.1.1.193): AMIR_RS07935 (WP_049796763.1, 250 aa), AMIR_RS19835 (WP_015802734.1, 341 aa)
  5-amino-6-(5-phospho-D-ribitylamino)uracil + NADP(+) = 5-amino-6-(5-phospho-D-ribosylamino)uracil + NADPH + H(+)
- RibB, 3,4-dihydroxy-2-butanone 4-phosphate synthase (COG0108; EC 4.1.99.12): AMIR_RS25875 (WP_015803925.1, 417 aa)
  D-ribulose 5-phosphate = (2S)-2-hydroxy-3-oxobutyl phosphate + formate + H(+)
- RibE, 6,7-dimethyl-8-ribityllumazine synthase (COG0054; EC 2.5.1.78): AMIR_RS25870 (WP_015803924.1, 160 aa)
  (2S)-2-hydroxy-3-oxobutyl phosphate + 5-amino-6-(D-ribitylamino)uracil = 6,7-dimethyl-8-(1-D-ribityl)lumazine + phosphate + 2 H2O + H(+)
- RibC, Riboflavin synthase (COG0307; EC 2.5.1.9): AMIR_RS25880 (WP_015803926.1, 212 aa)
  2 6,7-dimethyl-8-(1-D-ribityl)lumazine + H(+) = 5-amino-6-(D-ribitylamino)uracil + riboflavin
- RibF1, FAD synthase (COG0196; EC 2.7.7.2): AMIR_RS13100 (WP_015801446.1, 790 aa), AMIR_RS28875 (WP_015804523.1, 310 aa)
  FMN + ATP + H(+) = FAD + diphosphate
Not found in this genome: gch3 (COG2429), ArfB (COG1402), RibCA (COG1731), RifK (COG1339), RibL (COG0615)
